L-arabinose degradation via L-ribulose in Nocardioides scoriae

Class: Carbohydrate degradation. Proteins placed by automatic annotation (unreviewed entries).

Sub-pathway: D-xylulose 5-phosphate from L-arabinose (bacterial route)
Step 1 of 3: L-arabinose isomerase (EC 5.3.1.4). Genes: araA (SAMN04488570_2456, A0A1H1U9T1), araA (SAMN04488570_3076, A0A1H1WBH6)
  beta-L-arabinopyranose = L-ribulose [RHEA:14821]
Step 2 of 3: ribulokinase (EC 2.7.1.16). Genes: araB (SAMN04488570_2458, A0A1H1U9M8)
  D-ribulose + ATP = D-ribulose 5-phosphate + ADP + H(+) [RHEA:17601]
  L-ribulose + ATP = L-ribulose 5-phosphate + ADP + H(+) [RHEA:22072]
Step 2 of 3: ribulokinase (EC 2.7.1.16). Genes: araB (SAMN04488570_3074, A0A1H1WAG4)
  L-ribulose + ATP = L-ribulose 5-phosphate + ADP + H(+) [RHEA:22072]
  D-ribulose + ATP = D-ribulose 5-phosphate + ADP + H(+) [RHEA:17601]
